Organism: Allobranchiibius huperziae. Proteins placed by automatic annotation (unreviewed entries).

Sub-pathway: (S)-allantoin from urate
Step 1 of 3: factor independent urate hydroxylase (EC 1.7.3.3). Genes: HNR15_003213 (A0A853DNR4)
  urate + O2 + H2O = 5-hydroxyisourate + H2O2 [RHEA:21368]

Not placed at a step:
Other members. Genes: HNR15_003214 (A0A853DNA8)

Pathway: urate degradation (purine metabolism) in Allobranchiibius huperziae.
